# RNA biosynthesis > RNA polymerase II-dependent transcription > RNA polymerase-II phosphorylation/dephosphorylation

Organism: Pisum sativum
Source: MapMan bin assignment (PLAZA 5.0)

RNA biosynthesis > RNA polymerase II-dependent transcription > RNA polymerase-II phosphorylation/dephosphorylation > CTDK-I protein kinase complex (3):
- Psat2g073000
- Psat7g132800
- Psat1g013160

RNA biosynthesis > RNA polymerase II-dependent transcription > RNA polymerase-II phosphorylation/dephosphorylation > group-I phosphatase (2):
Psat3g130000, Psat7g113080

RNA biosynthesis > RNA polymerase II-dependent transcription > RNA polymerase-II phosphorylation/dephosphorylation > group-II phosphatase (2):
Psat1g015800 Psat4g009280

RNA biosynthesis > RNA polymerase II-dependent transcription > RNA polymerase-II phosphorylation/dephosphorylation > group-III phosphatase (3):
Psat1g020160, Psat5g096320, Psat5g230440

Identifier: 15.3.2
Parent bin: RNA biosynthesis > RNA polymerase II-dependent transcription
Child terms with annotated genes: RNA biosynthesis > RNA polymerase II-dependent transcription > RNA polymerase-II phosphorylation/dephosphorylation > CTDK-I protein kinase complex (3); RNA biosynthesis > RNA polymerase II-dependent transcription > RNA polymerase-II phosphorylation/dephosphorylation > group-I phosphatase (2); RNA biosynthesis > RNA polymerase II-dependent transcription > RNA polymerase-II phosphorylation/dephosphorylation > group-II phosphatase (2); RNA biosynthesis > RNA polymerase II-dependent transcription > RNA polymerase-II phosphorylation/dephosphorylation > group-III phosphatase (3)
